L-ascorbate biosynthesis in Mycobacterium ulcerans Agy99

Class: Cofactor biosynthesis. Proteins placed by automatic annotation (unreviewed entries).

Other members. Genes: MUL_3124 (A0PSP0)
